Streptococcus porcinus NCTC10999
================================

Carbohydrate-active enzymes of this genome, by CAZy family (locus or protein name [GenBank protein]).
Taxonomy ID: 1340
Lineage: cellular organisms; Bacteria; Bacillati; Bacillota; Bacilli; Lactobacillales; Streptococcaceae; Streptococcus
Glycoside Hydrolases (GH) in 25 proteins; GlycosylTransferases (GT) in 23 proteins; Carbohydrate Esterases (CE) in 2 proteins; Carbohydrate-Binding Modules (CBM) in 6 proteins

GH1
  NCTC10999_00702 (LacG) [SQG43554.1]
  NCTC10999_01442 (Bgla4) [SQG44781.1]
  NCTC10999_01129 (BglH) [SQG44282.1]
GH2
  NCTC10999_00625 (UidA) [SQG43398.1]
GH3
  NCTC10999_00632 (Nag3) [SQG43415.1]
GH13
  NCTC10999_01433 (AmyS) [SQG44772.1]
  NCTC10999_00313 (DexB) [SQG42757.1]
  NCTC10999_01971 (TreA) [SQG48700.1]
GH23
  NCTC10999_01100 [SQG44233.1]
GH25
  NCTC10999_01350 [SQG44666.1]
GH32
  NCTC10999_01759 (ScrB) [SQG45291.1]
GH36
  NCTC10999_01545 (RafA) [SQG44918.1]
GH73
  NCTC10999_00971 (Lytg_2) [SQG44016.1]
  NCTC10999_01727 (Lytg_3) [SQG45231.1]
  NCTC10999_01197 (Mur1.1) [SQG44416.1]
  NCTC10999_01196 [SQG44413.1]
  NCTC10999_00751 (Lytg_1) (fragment) [SQG43643.1]
GH73+CBM50
  NCTC10999_00752 (fragment) [SQG43644.1]
GH77
  NCTC10999_00789 (MalM) [SQG43712.1]
GH170
  NCTC10999_01436 [SQG44775.1]
GHnc
  NCTC10999_00965 [SQG44006.1]
  NCTC10999_02028 (IsaA) [SQG48799.1]
GT2
  NCTC10999_01252 (PgaC) [SQG44509.1]
  NCTC10999_00811 (YfdH) [SQG43748.1]
  NCTC10999_01243 [SQG44495.1]
  NCTC10999_01246 [SQG44500.1]
  NCTC10999_01253 (KfoC) [SQG44511.1]
GT4
  NCTC10999_00887 [SQG43876.1]
  NCTC10999_01432 [SQG44771.1]
  NCTC10999_00884 (CotsA) [SQG43871.1]
  NCTC10999_01254 [SQG44512.1]
  NCTC10999_01431 (MgtA) [SQG44770.1]
  NCTC10999_00430 (GtaA) [SQG43009.1]
  NCTC10999_01242 (Glga_1) [SQG44493.1]
GT5
  NCTC10999_01280 (Glga_2) [SQG44556.1]
GT8
  NCTC10999_00431 [SQG43011.1]
GT28
  NCTC10999_00542 (MurG) [SQG43227.1]
GT35
  NCTC10999_00790 (GlgP) [SQG43714.1]
GT51
  NCTC10999_01635 (Pbp1A) [SQG45066.1]
  NCTC10999_01947 (Pbp2A) [SQG48661.1]
  NCTC10999_00137 (Pbp1B) [SQG42394.1]
GT81
  NCTC10999_01162 [SQG44351.1]
GT119
  NCTC10999_01345 (FtsW) [SQG44659.1]
  NCTC10999_01295 (RodA) [SQG44581.1]
GTnc
  NCTC10999_00886 [SQG43874.1]
CE4
  NCTC10999_00613 (XynD) [SQG43371.1]
CE9
  NCTC10999_01669 (NagA) [SQG45130.1]
CBM41+CBM41+CBM48+GH13
  NCTC10999_00314 (PulA) [SQG42759.1]
CBM41+CBM48+GH13
  NCTC10999_01284 (AmyX) [SQG44563.1]
CBM48+GH13
  NCTC10999_01283 (GlgB) [SQG44562.1]